Organism: Mycolicibacterium tokaiense. Proteins placed by automatic annotation (unreviewed entries).

Sub-pathway: D-xylulose 5-phosphate from L-arabinose (bacterial route)
Step 1 of 3: L-arabinose isomerase (EC 5.3.1.4). Genes: araA (NCTC10821_03477, A0A378TGR3)
  beta-L-arabinopyranose = L-ribulose [RHEA:14821]
Step 2 of 3: ribulokinase (EC 2.7.1.16). Genes: araB (NCTC10821_03475, A0A378TIF7)
  D-ribulose + ATP = D-ribulose 5-phosphate + ADP + H(+) [RHEA:17601]
  L-ribulose + ATP = L-ribulose 5-phosphate + ADP + H(+) [RHEA:22072]

Pathway: L-arabinose degradation via L-ribulose (carbohydrate degradation) in Mycolicibacterium tokaiense.
